A KEGG organism pathway
Organism: Mycolicibacterium frederiksbergense (Prokaryotes > Bacteria > Actinomycetota > Mycolicibacterium)
Derived from the reference map by orthology, which does not show that the pathway is active here.
Only part of this genome's gene assignments is listed here.

[Reaction sequence 1 (genes listed for only part of it)]
(1) GTP => Formamidopyrimidine nucleoside triphosphate. GTP + H2O <=> Formamidopyrimidine nucleoside triphosphate (R00428, EC 3.5.4.16). Catalysed by GTP cyclohydrolase IA: folE (EXE63_18380).
(2) Formamidopyrimidine nucleoside triphosphate => 2,5-Diaminopyrimidine nucleoside triphosphate. Formamidopyrimidine nucleoside triphosphate + H2O <=> 2,5-Diaminopyrimidine nucleoside triphosphate + Formate (R05046, EC 3.5.4.16). Catalysed by GTP cyclohydrolase IA: folE.
(3) 2,5-Diaminopyrimidine nucleoside triphosphate <=> 2,5-Diamino-6-(5'-triphosphoryl-3',4'-trihydroxy-2'-oxopentyl)-amino-4-oxopyrimidine (R05048, EC 3.5.4.16). Catalysed by GTP cyclohydrolase IA: folE.
(4) 2,5-Diamino-6-(5'-triphosphoryl-3',4'-trihydroxy-2'-oxopentyl)-amino-4-oxopyrimidine => 7,8-Dihydroneopterin 3'-triphosphate. 7,8-Dihydroneopterin 3'-triphosphate + H2O <=> 2,5-Diamino-6-(5'-triphosphoryl-3',4'-trihydroxy-2'-oxopentyl)-amino-4-oxopyrimidine (R04639, EC 3.5.4.16). Catalysed by GTP cyclohydrolase IA: folE.
(5) 7,8-Dihydroneopterin 3'-triphosphate => Dihydroneopterin phosphate. Reaction R04638.
(6) Dihydroneopterin phosphate => 7,8-Dihydroneopterin. Reaction R04621.
* Alternative to steps 5-6: 7,8-Dihydroneopterin 3'-triphosphate => 7,8-Dihydroneopterin. 7,8-Dihydroneopterin 3'-triphosphate + 3 H2O <=> 7,8-Dihydroneopterin + 3 Orthophosphate (R04620, EC 3.1.3.1). Catalysed by alkaline phosphatase: EXE63_29350; alkaline phosphatase D: EXE63_18245.
(7) 7,8-Dihydroneopterin => 6-(Hydroxymethyl)-7,8-dihydropterin. 7,8-Dihydroneopterin <=> Glycolaldehyde + 6-(Hydroxymethyl)-7,8-dihydropterin (R03504, EC 4.1.2.25). Catalysed by 7,8-dihydroneopterin aldolase/epimerase/oxygenase: folB (EXE63_18390).
(8) 6-(Hydroxymethyl)-7,8-dihydropterin => 6-Hydroxymethyl-7,8-dihydropterin diphosphate. ATP + 6-(Hydroxymethyl)-7,8-dihydropterin <=> AMP + 6-Hydroxymethyl-7,8-dihydropterin diphosphate (R03503, EC 2.7.6.3). Catalysed by 2-amino-4-hydroxy-6-hydroxymethyldihydropteridine diphosphokinase: folK (EXE63_18395).
(9) From the product of step 7: 6-(Hydroxymethyl)-7,8-dihydropterin => Dihydropteroate. 6-(Hydroxymethyl)-7,8-dihydropterin + 4-Aminobenzoate <=> Dihydropteroate + H2O (R03066, EC 2.5.1.15). Catalysed by dihydropteroate synthase: folP (EXE63_18385).
(10) From the product of step 8: 6-Hydroxymethyl-7,8-dihydropterin diphosphate => Dihydropteroate. 6-Hydroxymethyl-7,8-dihydropterin diphosphate + 4-Aminobenzoate <=> Diphosphate + Dihydropteroate (R03067, EC 2.5.1.15). Catalysed by dihydropteroate synthase: folP.
(11) Dihydropteroate => Dihydrofolate. ATP + Dihydropteroate + L-Glutamate <=> ADP + Orthophosphate + Dihydrofolate (R02237, EC 6.3.2.12, 6.3.2.17). Catalysed by dihydrofolate synthase / folylpolyglutamate synthase: EXE63_25350.
(12) Dihydrofolate <=> Tetrahydrofolate. Reaction R00936 or R00939.

[Further reactions]
* GTP => (8S)-3',8-Cyclo-7,8-dihydroguanosine 5'-triphosphate. GTP + S-Adenosyl-L-methionine + Reduced acceptor <=> (8S)-3',8-Cyclo-7,8-dihydroguanosine 5'-triphosphate + 5'-Deoxyadenosine + L-Methionine + Acceptor (R09394, EC 4.1.99.22). Catalysed by GTP 3',8-cyclase: moaA (EXE63_20325).
* (8S)-3',8-Cyclo-7,8-dihydroguanosine 5'-triphosphate => Precursor Z. (8S)-3',8-Cyclo-7,8-dihydroguanosine 5'-triphosphate + H2O <=> Precursor Z + Diphosphate (R11372, EC 4.6.1.17). Catalysed by cyclic pyranopterin monophosphate synthase: moaC (EXE63_20300).
* 7,8-Dihydroneopterin => 7,8-Dihydroxanthopterin. 7,8-Dihydroneopterin + Oxygen <=> 7,8-Dihydroxanthopterin + Formate + Glycolaldehyde (R11037, EC 1.13.11.81). Catalysed by 7,8-dihydroneopterin aldolase/epimerase/oxygenase: folB.
* 7,8-Dihydroneopterin <=> 7,8-Dihydromonapterin (R11073, EC 5.1.99.8). Catalysed by 7,8-dihydroneopterin aldolase/epimerase/oxygenase: folB.
* Tetrahydrofolate <=> THF-L-glutamate. ATP + Tetrahydrofolate + L-Glutamate <=> ADP + Orthophosphate + THF-L-glutamate (R00942, EC 6.3.2.17). Catalysed by dihydrofolate synthase / folylpolyglutamate synthase: EXE63_25350.
* Molybdoenzyme molybdenum cofactor => Guanylyl molybdenum cofactor. Molybdoenzyme molybdenum cofactor + GTP <=> Guanylyl molybdenum cofactor + Diphosphate (R11581, EC 2.7.7.77). Catalysed by molybdenum cofactor guanylyltransferase: EXE63_25280.
* Chorismate => 4-Amino-4-deoxychorismate. Chorismate + L-Glutamine <=> 4-Amino-4-deoxychorismate + L-Glutamate (R01716, EC 2.6.1.85). Catalysed by para-aminobenzoate synthetase component I: EXE63_21395.
* THF-polyglutamate <=> THF-polyglutamate. ATP + THF-polyglutamate(n) + L-Glutamate <=> ADP + Orthophosphate + THF-polyglutamate(n+1) (R04241, EC 6.3.2.17). Catalysed by dihydrofolate synthase / folylpolyglutamate synthase: EXE63_25350.

Name of this pathway: Folate biosynthesis - Mycolicibacterium frederiksbergense
KEGG pathway mfre00790
Class: Metabolism > Metabolism of cofactors and vitamins
